Glycerophospholipid metabolism - Falco rusticolus (gyrfalcon)
KEGG pathway frs00564
Organism: Falco rusticolus (gyrfalcon) (Eukaryotes > Animals > Birds > Falconiformes)
The steps and any description are KEGG's general ones. This genome's genes are matched to them by orthology.
Only part of this genome's gene assignments is listed here.
Class: Metabolism > Lipid metabolism

Phosphatidylcholine (PC) biosynthesis, choline => PC (module M00090, complete in this genome):
1. Choline => Choline phosphate. ATP + Choline <=> ADP + Choline phosphate (R01021, EC 2.7.1.32). Catalysed by choline/ethanolamine kinase: CHKB (119149154), CHKA (119154453).
2. Choline phosphate => CDP-choline. CTP + Choline phosphate <=> Diphosphate + CDP-choline (R01890, EC 2.7.7.15). Catalysed by choline-phosphate cytidylyltransferase: PCYT1B (119143324), PCYT1A (119156638).
3. CDP-choline => Phosphatidylcholine. CDP-choline + 1,2-Diacyl-sn-glycerol <=> CMP + Phosphatidylcholine (R01321, EC 2.7.8.2). Catalysed by choline/ethanolamine phosphotransferase: CEPT1 (119158608).

Phosphatidylethanolamine (PE) biosynthesis, ethanolamine => PE (module M00092, complete in this genome):
1. Ethanolamine => Ethanolamine phosphate. ATP + Ethanolamine <=> ADP + Ethanolamine phosphate (R01468, EC 2.7.1.82). Catalysed by ethanolamine kinase: ETNK1 (119148012), ETNK2 (119158418); choline/ethanolamine kinase: CHKB, CHKA.
2. Ethanolamine phosphate => CDP-ethanolamine. CTP + Ethanolamine phosphate <=> Diphosphate + CDP-ethanolamine (R02038, EC 2.7.7.14). Catalysed by ethanolamine-phosphate cytidylyltransferase: PCYT2 (119154739).
3. CDP-ethanolamine => Phosphatidylethanolamine. CDP-ethanolamine + 1,2-Diacyl-sn-glycerol <=> CMP + Phosphatidylethanolamine (R02057, EC 2.7.8.1). Catalysed by choline/ethanolamine phosphotransferase: CEPT1.

Further reactions:
* Phosphatidylserine => Phosphatidylethanolamine. Phosphatidylserine <=> Phosphatidylethanolamine + CO2 (R02055, EC 4.1.1.65). Catalysed by phosphatidylserine decarboxylase: PISD (119157093).
* Choline => Acetylcholine. Acetyl-CoA + Choline <=> CoA + Acetylcholine (R01023, EC 2.3.1.6). Catalysed by choline O-acetyltransferase: CHAT (119153994).
* Choline phosphate => Choline. Choline phosphate + H2O <=> Choline + Orthophosphate (R06871, EC 3.1.3.75). Catalysed by phosphoethanolamine/phosphocholine phosphatase: PHOSPHO1 (119158835).
* Phosphatidylcholine => Phosphatidate. Phosphatidylcholine + H2O <=> Phosphatidate + Choline (R01310, EC 3.1.4.4). Catalysed by phospholipase D1/2: PLD1 (119156606); phospholipase D3/4: PLD3 (119140491), PLD4 (119151737).
* Phosphatidate => 1,2-Diacyl-sn-glycerol. Phosphatidate + H2O <=> 1,2-Diacyl-sn-glycerol + Orthophosphate (R02239, EC 3.1.3.4). Catalysed by phospholipid phosphatase: PLPP1 (119141305), PLPP2 (119146616), PLPP3 (119155443); phosphatidate phosphatase LPIN: LPIN2 (119145636), LPIN1 (119149642), LPIN3 (119155057); diacylglycerol diphosphate phosphatase / phosphatidate phosphatase: PLPP5 (119140447), PLPP4 (119153960).
* 1,2-Diacyl-sn-glycerol => Phosphatidate. ATP + 1,2-Diacyl-sn-glycerol <=> ADP + Phosphatidate (R02240, EC 2.7.1.107). Catalysed by diacylglycerol kinase (ATP): DGKQ (119141240), DGKH (119143176), DGKB (119147746), DGKI (119149091), DGKZ (119151345), 119156473, DGKE (119156515), DGKD (119156687), 119157425.
* Phosphatidylcholine => 1-Acyl-sn-glycero-3-phosphocholine. Phosphatidylcholine + H2O <=> 1-Acyl-sn-glycero-3-phosphocholine + Fatty acid (R01315, EC 3.1.1.4). Catalysed by secretory phospholipase A2: PLA2G12A (119145029), 119145319, PLA2G10 (119146885), 119149266, PLA2G12B (119153327), PLA2G1B (119154127); phospholipase B1, membrane-associated: PLB1 (119156256); cytosolic phospholipase A2: PLA2G4F (119150797); calcium-independent phospholipase A2: PLA2G6 (119148810).
* 1-Acyl-sn-glycero-3-phosphocholine => Phosphatidylcholine. Acyl-CoA + 1-Acyl-sn-glycero-3-phosphocholine <=> CoA + Phosphatidylcholine (R01318, EC 2.3.1.23). Catalysed by lysophospholipid acyltransferase 5: LPCAT3 (119148282).
* 1-Acyl-sn-glycero-3-phosphocholine => sn-Glycero-3-phosphocholine. 1-Acyl-sn-glycero-3-phosphocholine + H2O <=> sn-Glycero-3-phosphocholine + Fatty acid (R02746, EC 3.1.1.5). Catalysed by lysophospholipase III: PLA2G15 (119157821); phospholipase B1, membrane-associated: PLB1; lysophospholipid hydrolase: PNPLA7 (119153082), PNPLA6 (119156706).
* sn-Glycero-3-phosphocholine => sn-Glycerol 3-phosphate + Choline. sn-Glycero-3-phosphocholine + H2O <=> Choline + sn-Glycerol 3-phosphate (R01030, EC 3.1.4.2). Catalysed by glycerophosphocholine phosphodiesterase GPCPD1: GPCPD1 (119149599); glycerophosphocholine phosphodiesterase: GDPD5 (119143038).
* sn-Glycerol 3-phosphate <=> Glycerone phosphate. sn-Glycerol 3-phosphate + NAD+ <=> Glycerone phosphate + NADH + H+ (R00842, EC 1.1.1.8). Catalysed by glycerol-3-phosphate dehydrogenase (NAD+): GPD1L (119146906), GPD1 (119159165).
* Glycerone phosphate => Acylglycerone phosphate. Acyl-CoA + Glycerone phosphate <=> CoA + Acylglycerone phosphate (R01013, EC 2.3.1.42). Catalysed by glyceronephosphate O-acyltransferase: GNPAT (119149649).
* 1-Acyl-sn-glycerol 3-phosphate => Phosphatidate. Phosphatidate + CoA <=> 1-Acyl-sn-glycerol 3-phosphate + Acyl-CoA (R02241, EC 2.3.1.51). Catalysed by lysocardiolipin and lysophospholipid acyltransferase: LCLAT1 (119155953); lysophosphatidic acid acyltransferase / lysophosphatidylinositol acyltransferase: AGPAT3 (119143006), AGPAT4 (119150366); lysophosphatidiate acyltransferase: AGPAT5 (119149655).
* sn-Glycerol 3-phosphate <=> Glycerone phosphate. sn-Glycerol 3-phosphate + FAD <=> Glycerone phosphate + FADH2 (R00848, EC 1.1.5.3). Catalysed by glycerol-3-phosphate dehydrogenase: GPD2 (119152560).
* sn-Glycerol 3-phosphate => 1-Acyl-sn-glycerol 3-phosphate. sn-Glycerol 3-phosphate + Acyl-CoA <=> 1-Acyl-sn-glycerol 3-phosphate + CoA (R00851, EC 2.3.1.15). Catalysed by glycerol-3-phosphate O-acyltransferase 1/2: GPAM (119153219).
* 2-Acyl-sn-glycero-3-phosphocholine => sn-Glycero-3-phosphocholine. 2-Acyl-sn-glycero-3-phosphocholine + H2O <=> sn-Glycero-3-phosphocholine + Fatty acid (R02747, EC 3.1.1.5). Catalysed by lysophospholipase II: LYPLA2 (119144598); phospholipase B1, membrane-associated: PLB1; lysophospholipid hydrolase: PNPLA7, PNPLA6.
* Phosphatidylethanolamine => Phosphatidate. Phosphatidylethanolamine + H2O <=> Ethanolamine + Phosphatidate (R02051, EC 3.1.4.4). Catalysed by phospholipase D1/2: PLD1; phospholipase D3/4: PLD3, PLD4.
* Phosphatidylethanolamine => Ethanolamine phosphate + 1,2-Diacyl-sn-glycerol. Phosphatidylethanolamine + H2O <=> 1,2-Diacyl-sn-glycerol + Ethanolamine phosphate (R02052, EC 3.1.4.62). Catalysed by sphingomyelin synthase / ceramide phosphoethanolamine synthase / phosphatidylethanolamine phospholipase C: SGMS2 (119144883), SGMS1 (119153253); ceramide phosphoethanolamine synthase / phosphatidylethanolamine phospholipase C: SAMD8 (119153450).
* Ethanolamine phosphate => Acetaldehyde. Ethanolamine phosphate + H2O <=> Acetaldehyde + Ammonia + Orthophosphate (R00748, EC 4.2.3.2). Catalysed by ethanolamine-phosphate phospho-lyase: ETNPPL (119144957).
* Ethanolamine phosphate => Ethanolamine. Ethanolamine phosphate + H2O <=> Ethanolamine + Orthophosphate (R06870, EC 3.1.3.75). Catalysed by phosphoethanolamine/phosphocholine phosphatase: PHOSPHO1.
* Phosphatidylethanolamine => 1-Acyl-sn-glycero-3-phosphoethanolamine. Phosphatidylethanolamine + H2O <=> 1-Acyl-sn-glycero-3-phosphoethanolamine + Fatty acid (R02053, EC 3.1.1.4). Catalysed by secretory phospholipase A2: PLA2G12A, 119145319, PLA2G10, 119149266, PLA2G12B, PLA2G1B; phospholipase B1, membrane-associated: PLB1; cytosolic phospholipase A2: PLA2G4F; calcium-independent phospholipase A2: PLA2G6.
* 1-Acyl-sn-glycero-3-phosphoethanolamine => sn-Glycero-3-phosphoethanolamine. 1-Acyl-sn-glycero-3-phosphoethanolamine + H2O <=> Fatty acid + sn-Glycero-3-phosphoethanolamine (R03416, EC 3.1.1.5). Catalysed by phospholipase B1, membrane-associated: PLB1; lysophospholipid hydrolase: PNPLA7, PNPLA6.
* sn-Glycero-3-phosphoethanolamine => Ethanolamine + sn-Glycerol 3-phosphate. sn-Glycero-3-phosphoethanolamine + H2O <=> Ethanolamine + sn-Glycerol 3-phosphate (R01470, EC 3.1.4.2). Catalysed by glycerophosphocholine phosphodiesterase GPCPD1: GPCPD1; glycerophosphocholine phosphodiesterase: GDPD5.
* 1-Acyl-sn-glycero-3-phosphoethanolamine => Phosphatidylethanolamine. Phosphatidylethanolamine + CoA <=> 1-Acyl-sn-glycero-3-phosphoethanolamine + Acyl-CoA (R04480, EC 2.3.1.23). Catalysed by lysophospholipid acyltransferase 5: LPCAT3.
* 2-Acyl-sn-glycero-3-phosphoethanolamine => sn-Glycero-3-phosphoethanolamine. 2-Acyl-sn-glycero-3-phosphoethanolamine + H2O <=> Fatty acid + sn-Glycero-3-phosphoethanolamine (R03417, EC 3.1.1.5). Catalysed by lysophospholipase II: LYPLA2; phospholipase B1, membrane-associated: PLB1; lysophospholipid hydrolase: PNPLA7, PNPLA6.
* Phosphatidylethanolamine => Phosphatidylserine. Phosphatidylethanolamine + L-Serine <=> Phosphatidylserine + Ethanolamine (R07376, EC 2.7.8.29). Catalysed by phosphatidylserine synthase 2: PTDSS2 (119154482).
* CDP-diacylglycerol => Phosphatidylglycerophosphate. CDP-diacylglycerol + sn-Glycerol 3-phosphate <=> CMP + Phosphatidylglycerophosphate (R01801, EC 2.7.8.5). Catalysed by CDP-diacylglycerol---glycerol-3-phosphate 3-phosphatidyltransferase: PGS1 (119154991).
* CDP-diacylglycerol + Phosphatidylglycerol => Cardiolipin. Phosphatidylglycerol + CDP-diacylglycerol <=> Cardiolipin + CMP (R02030, EC 2.7.8.41). Catalysed by cardiolipin synthase (CMP-forming): CRLS1 (119150489).
* Monolysocardiolipin => Cardiolipin. Acyl-CoA + Monolysocardiolipin <=> CoA + Cardiolipin (R09037, EC 2.3.1.-). Catalysed by lysocardiolipin and lysophospholipid acyltransferase: LCLAT1.
* 1-Acylglycerophosphoinositol => 1-Phosphatidyl-D-myo-inositol. Acyl-CoA + 1-Acylglycerophosphoinositol <=> CoA + 1-Phosphatidyl-D-myo-inositol (R09034, EC 2.3.1.-). Catalysed by lysocardiolipin and lysophospholipid acyltransferase: LCLAT1; lysophosphatidic acid acyltransferase / lysophosphatidylinositol acyltransferase: AGPAT3, AGPAT4.
* 1-Acyl-sn-glycero-3-phosphoserine => Phosphatidylserine. Acyl-CoA + 1-Acyl-sn-glycero-3-phosphoserine <=> CoA + Phosphatidylserine (R09035, EC 2.3.1.-). Catalysed by lysophospholipid acyltransferase 5: LPCAT3.
* 1-Acyl-sn-glycero-3-phosphoglycerol => Phosphatidylglycerol. Acyl-CoA + 1-Acyl-sn-glycero-3-phosphoglycerol <=> CoA + Phosphatidylglycerol (R09036, EC 2.3.1.-). Catalysed by lysocardiolipin and lysophospholipid acyltransferase: LCLAT1; lysophosphatidylglycerol acyltransferase 1: LPGAT1 (119156011).

Modules complete in this genome:
* Phosphatidylcholine (PC) biosynthesis, choline => PC (M00090)
* Phosphatidylethanolamine (PE) biosynthesis, ethanolamine => PE (M00092)
